GDP-L-fucose biosynthesis via de novo pathway in Bos indicus

Class: Nucleotide-sugar biosynthesis. Proteins placed by automatic annotation (unreviewed entries).

Other members. Genes: GFUS (A0A6P5CSZ9)
